Organism: Pelobium manganitolerans. Proteins placed by automatic annotation (unreviewed entries).

Member: thymidylate synthase (EC 2.1.1.45). Genes: thyA (BCY91_04715, A0A419S5S0)
  dUMP + (6R)-5,10-methylene-5,6,7,8-tetrahydrofolate = 7,8-dihydrofolate + dTMP [RHEA:12104]

Pathway: dTTP biosynthesis (pyrimidine metabolism) in Pelobium manganitolerans.
